Pathway: Galactose metabolism - Hymenobacter sedentarius
KEGG pathway hyg00052
Organism: Hymenobacter sedentarius (Prokaryotes > Bacteria > Bacteroidota > Hymenobacter)
The steps and any description are KEGG's general ones. This genome's genes are matched to them by orthology.
Class: Metabolism > Carbohydrate metabolism

Galactose degradation, Leloir pathway, galactose => alpha-D-glucose-1P (module M00632, complete in this genome)
Step 1: D-Galactose <=> alpha-D-Galactose (R10619, EC 5.1.3.3). Catalysed by aldose 1-epimerase: AUC43_05500.
Step 2: alpha-D-Galactose => alpha-D-Galactose 1-phosphate. ATP + alpha-D-Galactose <=> ADP + alpha-D-Galactose 1-phosphate (R01092, EC 2.7.1.6). Catalysed by galactokinase: AUC43_18625.
Step 3: alpha-D-Galactose 1-phosphate + UDP-glucose <=> UDP-alpha-D-galactose + D-Glucose 1-phosphate. UDP-glucose + alpha-D-Galactose 1-phosphate <=> D-Glucose 1-phosphate + UDP-alpha-D-galactose (R00955, EC 2.7.7.12). Catalysed by UDPglucose--hexose-1-phosphate uridylyltransferase: AUC43_18620.
Step 4: UDP-alpha-D-galactose <=> UDP-glucose. UDP-glucose <=> UDP-alpha-D-galactose (R00291, EC 5.1.3.2). Catalysed by UDP-glucose 4-epimerase: AUC43_05000.

Further reactions
UDP-alpha-D-galactose <=> UDP-alpha-D-galactofuranose (R00505, EC 5.4.99.9). Catalysed by UDP-galactopyranose mutase: AUC43_08225.
D-Galactonate => 2-Dehydro-3-deoxy-D-galactonate. D-Galactonate <=> 2-Dehydro-3-deoxy-D-galactonate + H2O (R03033, EC 4.2.1.6). Catalysed by galactonate dehydratase: AUC43_00470.
2-Dehydro-3-deoxy-D-galactonate => 2-Dehydro-3-deoxy-6-phospho-D-galactonate. ATP + 2-Dehydro-3-deoxy-D-galactonate <=> ADP + 2-Dehydro-3-deoxy-6-phospho-D-galactonate (R03387, EC 2.7.1.58). Catalysed by 2-dehydro-3-deoxygalactonokinase: AUC43_00465.
D-Tagatose 6-phosphate <=> D-Tagatose 1,6-bisphosphate. D-Tagatose 6-phosphate + ATP <=> D-Tagatose 1,6-bisphosphate + ADP (R03236, EC 2.7.1.11). Catalysed by 6-phosphofructokinase 1: AUC43_18760; 6-phosphofructokinase 2: AUC43_16945.
D-Tagatose 6-phosphate <=> D-Tagatose 1,6-bisphosphate. CTP + D-Tagatose 6-phosphate <=> CDP + D-Tagatose 1,6-bisphosphate (R03237, EC 2.7.1.11). Catalysed by 6-phosphofructokinase 1: AUC43_18760; 6-phosphofructokinase 2: AUC43_16945.
D-Tagatose 6-phosphate <=> D-Tagatose 1,6-bisphosphate. UTP + D-Tagatose 6-phosphate <=> UDP + D-Tagatose 1,6-bisphosphate (R03238, EC 2.7.1.11). Catalysed by 6-phosphofructokinase 1: AUC43_18760; 6-phosphofructokinase 2: AUC43_16945.
D-Tagatose 6-phosphate <=> D-Tagatose 1,6-bisphosphate. ITP + D-Tagatose 6-phosphate <=> IDP + D-Tagatose 1,6-bisphosphate (R03239, EC 2.7.1.11). Catalysed by 6-phosphofructokinase 1: AUC43_18760; 6-phosphofructokinase 2: AUC43_16945.
D-Galactose <=> D-Tagatose (R13545, EC 5.3.1.4). Catalysed by L-arabinose isomerase: AUC43_05515.
Lactose => alpha-D-Glucose + D-Galactose. Lactose + H2O <=> alpha-D-Glucose + D-Galactose (R01678, EC 3.2.1.23). Catalysed by beta-galactosidase: AUC43_00355, AUC43_09430, AUC43_09505, AUC43_18635.
Galactan => D-Galactose. Galactan + H2O <=> D-Galactose + Galactan (R01105, EC 3.2.1.23). Catalysed by beta-galactosidase: AUC43_00355, AUC43_09430, AUC43_09505, AUC43_18635; beta-galactosidase: AUC43_09025, AUC43_09475.
alpha-D-Galactosyl-(1->3)-1D-myo-inositol <=> D-Galactose + myo-Inositol. alpha-D-Galactosyl-(1->3)-1D-myo-inositol + H2O <=> myo-Inositol + D-Galactose (R01194, EC 3.2.1.22). Catalysed by alpha-galactosidase: AUC43_05535.
Raffinose => Sucrose. Raffinose + H2O <=> D-Galactose + Sucrose (R01103, EC 3.2.1.22). Catalysed by alpha-galactosidase: AUC43_05535.
Sucrose => D-Glucose + D-Fructose. Sucrose + H2O <=> D-Fructose + D-Glucose (R00801, EC 3.2.1.10, 3.2.1.20). Catalysed by oligo-1,6-glucosidase: AUC43_03895; alpha-glucosidase: AUC43_05710.
Melibiose => D-Galactose + D-Glucose. Melibiose + H2O <=> D-Galactose + D-Glucose (R01101, EC 3.2.1.22). Catalysed by alpha-galactosidase: AUC43_05535.
Stachyose => D-Galactose + Raffinose. Stachyose + H2O <=> Raffinose + D-Galactose (R03634, EC 3.2.1.22). Catalysed by alpha-galactosidase: AUC43_05535.
D-Gal alpha 1->6D-Gal alpha 1->6D-Glucose => Melibiose + D-Galactose. D-Gal alpha 1->6D-Gal alpha 1->6D-Glucose + H2O <=> D-Galactose + Melibiose (R05549, EC 3.2.1.22). Catalysed by alpha-galactosidase: AUC43_05535.
D-Glucose 1-phosphate <=> alpha-D-Glucose 6-phosphate (R00959, EC 5.4.2.2). Catalysed by phosphoglucomutase: AUC43_12190.
3-beta-D-Galactosyl-sn-glycerol <=> Glycerol + D-Galactose. 3-beta-D-Galactosyl-sn-glycerol + H2O <=> D-Galactose + Glycerol (R01104, EC 3.2.1.22). Catalysed by alpha-galactosidase: AUC43_05535.
Epimelibiose <=> D-Mannose + D-Galactose. Epimelibiose + H2O <=> D-Mannose + D-Galactose (R01329, EC 3.2.1.22). Catalysed by alpha-galactosidase: AUC43_05535.
Melibiitol <=> D-Sorbitol + D-Galactose. Melibiitol + H2O <=> D-Sorbitol + D-Galactose (R02926, EC 3.2.1.22). Catalysed by alpha-galactosidase: AUC43_05535.

Modules complete in this genome
Galactose degradation, Leloir pathway, galactose => alpha-D-glucose-1P (M00632)
UDP-Gal biosynthesis, Gal => UDP-Gal (M00554)
UDP-Galf biosynthesis, UDP-Glc => UDP-Galf (M01004)
